Oxidative Phosphorylation in Lacinutrix sp. 5H-3-7-4
Subsystem of KBase model GCF_000211855.2, a genome-scale metabolic model of Lacinutrix sp. 5H-3-7-4. It holds 5 reactions and 6 genes.
The model file names no subsystems; reactions are grouped by the subsystem or pathway that their identifiers have in BiGG, VMH, KEGG or MetaCyc, so a group may be only a fragment of its pathway.

reaction | equation | compartment | EC | gene rule | PMID
hydrogenase (ubiquinone-8: 2 protons) | 2 H+ [cytosol] + H2 [cytosol] + Ubiquinone-8 [cytosol] -> 2 H+ [extracellular space] + Ubiquinol-8 [cytosol] | several | 1.18.99.1 | LACAL_RS14035 | -
succinate dehyrdogenase | FADH2 + Ubiquinone-8 -> FAD + H+ + Ubiquinol-8 | cytosol | - | LACAL_RS06040 and LACAL_RS06045 | -
quinone reductase | NADH + H+ + 2-Demethylmenaquinone 8 -> NAD + 2-Demethylmenaquinol 8 | cytosol | 1.6.5.2, 1.6.5.3 | LACAL_RS13455 | -
NADH dehydrogenase (menaquinone-8 & 0 protons) | NADH + H+ + Menaquinone 8 -> NAD + Menaquinol 8 | cytosol | 1.6.5.3 | LACAL_RS13455 | -
cytochrome oxidase bd (menaquinol-8: 2 protons) | 0.5 O2 [cytosol] + 2 H+ [cytosol] + Menaquinol 8 [cytosol] -> H2O [cytosol] + 2 H+ [extracellular space] + Menaquinone 8 [cytosol] | several | - | LACAL_RS14035 or LACAL_RS14030 or LACAL_RS06035 | -

Genes: LACAL_RS14035, LACAL_RS06040, LACAL_RS06045, LACAL_RS13455, LACAL_RS14030, LACAL_RS06035